Pathway: Fatty acid biosynthesis - Dietzia psychralcaliphila
KEGG pathway dpc00061
Organism: Dietzia psychralcaliphila (Prokaryotes > Bacteria > Actinomycetota > Dietzia)
Projected from a reference pathway through KEGG orthologs, so not all of it need apply to this organism.
Class: Metabolism > Lipid metabolism

## Fatty acid biosynthesis, elongation (module M00083, complete in this genome)
1) Acetyl-[acyl-carrier protein] + Malonyl-[acyl-carrier protein] => Acetoacetyl-[acp]. Acetyl-[acyl-carrier protein] + Malonyl-[acyl-carrier protein] <=> Acetoacetyl-[acp] + CO2 + Acyl-carrier protein (R04355, EC 2.3.1.179, 2.3.1.-). Catalysed by 3-oxoacyl-[acyl-carrier-protein] synthase II: A6048_11375; fatty acid synthase, bacteria type: A6048_05175.
2) Acetoacetyl-[acp] <=> (3R)-3-Hydroxybutanoyl-[acyl-carrier protein]. (3R)-3-Hydroxybutanoyl-[acyl-carrier protein] + NADP+ <=> Acetoacetyl-[acp] + NADPH + H+ (R04533, EC 1.1.1.100, 2.3.1.-). Catalysed by 3-oxoacyl-[acyl-carrier protein] reductase: A6048_10550, A6048_11395, fabG (A6048_15250), A6048_03200; fatty acid synthase, bacteria type: A6048_05175.
3) (3R)-3-Hydroxybutanoyl-[acyl-carrier protein] <=> But-2-enoyl-[acyl-carrier protein]. (3R)-3-Hydroxybutanoyl-[acyl-carrier protein] <=> But-2-enoyl-[acyl-carrier protein] + H2O (R04428, EC 4.2.1.59, 2.3.1.-). Catalysed by 3-hydroxyacyl-[acyl-carrier-protein] dehydratase: A6048_11385; fatty acid synthase, bacteria type: A6048_05175.
4) But-2-enoyl-[acyl-carrier protein] <=> Butyryl-[acp]. Butyryl-[acp] + NAD+ <=> But-2-enoyl-[acyl-carrier protein] + NADH + H+ (R04429, EC 2.3.1.-). Catalysed by fatty acid synthase, bacteria type: A6048_05175.
5) Butyryl-[acp] + Malonyl-[acyl-carrier protein] => 3-Oxohexanoyl-[acp]. Butyryl-[acp] + Malonyl-[acyl-carrier protein] <=> 3-Oxohexanoyl-[acp] + CO2 + Acyl-carrier protein (R04952, EC 2.3.1.179, 2.3.1.-). Catalysed by 3-oxoacyl-[acyl-carrier-protein] synthase II: A6048_11375; fatty acid synthase, bacteria type: A6048_05175.
6) 3-Oxohexanoyl-[acp] <=> (3R)-3-Hydroxyhexanoyl-[acyl-carrier protein]. (3R)-3-Hydroxyhexanoyl-[acyl-carrier protein] + NADP+ <=> 3-Oxohexanoyl-[acp] + NADPH + H+ (R04953, EC 1.1.1.100, 2.3.1.-). Catalysed by 3-oxoacyl-[acyl-carrier protein] reductase: A6048_10550, A6048_11395, fabG, A6048_03200; fatty acid synthase, bacteria type: A6048_05175.
7) (3R)-3-Hydroxyhexanoyl-[acyl-carrier protein] <=> trans-Hex-2-enoyl-[acp]. (3R)-3-Hydroxyhexanoyl-[acyl-carrier protein] <=> trans-Hex-2-enoyl-[acp] + H2O (R04954, EC 4.2.1.59, 2.3.1.-). Catalysed by 3-hydroxyacyl-[acyl-carrier-protein] dehydratase: A6048_11385; fatty acid synthase, bacteria type: A6048_05175.
8) trans-Hex-2-enoyl-[acp] <=> Hexanoyl-[acp]. Hexanoyl-[acp] + NAD+ <=> trans-Hex-2-enoyl-[acp] + NADH + H+ (R04955, EC 2.3.1.-). Catalysed by fatty acid synthase, bacteria type: A6048_05175.
9) Hexanoyl-[acp] + Malonyl-[acyl-carrier protein] => 3-Oxooctanoyl-[acp]. Hexanoyl-[acp] + Malonyl-[acyl-carrier protein] <=> 3-Oxooctanoyl-[acp] + CO2 + Acyl-carrier protein (R04957, EC 2.3.1.179, 2.3.1.-). Catalysed by 3-oxoacyl-[acyl-carrier-protein] synthase II: A6048_11375; fatty acid synthase, bacteria type: A6048_05175.
10) 3-Oxooctanoyl-[acp] <=> (3R)-3-Hydroxyoctanoyl-[acyl-carrier protein]. (3R)-3-Hydroxyoctanoyl-[acyl-carrier protein] + NADP+ <=> 3-Oxooctanoyl-[acp] + NADPH + H+ (R04536, EC 1.1.1.100, 2.3.1.-). Catalysed by 3-oxoacyl-[acyl-carrier protein] reductase: A6048_10550, A6048_11395, fabG, A6048_03200; fatty acid synthase, bacteria type: A6048_05175.
11) (3R)-3-Hydroxyoctanoyl-[acyl-carrier protein] <=> trans-Oct-2-enoyl-[acp]. (3R)-3-Hydroxyoctanoyl-[acyl-carrier protein] <=> trans-Oct-2-enoyl-[acp] + H2O (R04537, EC 4.2.1.59, 2.3.1.-). Catalysed by 3-hydroxyacyl-[acyl-carrier-protein] dehydratase: A6048_11385; fatty acid synthase, bacteria type: A6048_05175.
12) trans-Oct-2-enoyl-[acp] <=> Octanoyl-[acp]. Octanoyl-[acp] + NAD+ <=> trans-Oct-2-enoyl-[acp] + NADH + H+ (R04958, EC 2.3.1.-). Catalysed by fatty acid synthase, bacteria type: A6048_05175.
13) Octanoyl-[acp] + Malonyl-[acyl-carrier protein] => 3-Oxodecanoyl-[acp]. Octanoyl-[acp] + Malonyl-[acyl-carrier protein] <=> 3-Oxodecanoyl-[acp] + CO2 + Acyl-carrier protein (R04960, EC 2.3.1.179, 2.3.1.-). Catalysed by 3-oxoacyl-[acyl-carrier-protein] synthase II: A6048_11375; fatty acid synthase, bacteria type: A6048_05175.
14) 3-Oxodecanoyl-[acp] <=> (3R)-3-Hydroxydecanoyl-[acyl-carrier protein]. (3R)-3-Hydroxydecanoyl-[acyl-carrier protein] + NADP+ <=> 3-Oxodecanoyl-[acp] + NADPH (R04534, EC 1.1.1.100, 2.3.1.-). Catalysed by 3-oxoacyl-[acyl-carrier protein] reductase: A6048_10550, A6048_11395, fabG, A6048_03200; fatty acid synthase, bacteria type: A6048_05175.
15) (3R)-3-Hydroxydecanoyl-[acyl-carrier protein] <=> trans-Dec-2-enoyl-[acp]. (3R)-3-Hydroxydecanoyl-[acyl-carrier protein] <=> trans-Dec-2-enoyl-[acp] + H2O (R04535, EC 4.2.1.59, 2.3.1.-). Catalysed by 3-hydroxyacyl-[acyl-carrier-protein] dehydratase: A6048_11385; fatty acid synthase, bacteria type: A6048_05175.
16) trans-Dec-2-enoyl-[acp] <=> Decanoyl-[acp]. Decanoyl-[acp] + NAD+ <=> trans-Dec-2-enoyl-[acp] + NADH + H+ (R04961, EC 2.3.1.-). Catalysed by fatty acid synthase, bacteria type: A6048_05175.
17) Decanoyl-[acp] + Malonyl-[acyl-carrier protein] => 3-Oxododecanoyl-[acp]. Decanoyl-[acp] + Malonyl-[acyl-carrier protein] <=> 3-Oxododecanoyl-[acp] + CO2 + Acyl-carrier protein (R04963, EC 2.3.1.179, 2.3.1.-). Catalysed by 3-oxoacyl-[acyl-carrier-protein] synthase II: A6048_11375; fatty acid synthase, bacteria type: A6048_05175.
18) 3-Oxododecanoyl-[acp] <=> (3R)-3-Hydroxydodecanoyl-[acyl-carrier protein]. (3R)-3-Hydroxydodecanoyl-[acyl-carrier protein] + NADP+ <=> 3-Oxododecanoyl-[acp] + NADPH + H+ (R04964, EC 1.1.1.100, 2.3.1.-). Catalysed by 3-oxoacyl-[acyl-carrier protein] reductase: A6048_10550, A6048_11395, fabG, A6048_03200; fatty acid synthase, bacteria type: A6048_05175.
19) (3R)-3-Hydroxydodecanoyl-[acyl-carrier protein] <=> trans-Dodec-2-enoyl-[acp]. (3R)-3-Hydroxydodecanoyl-[acyl-carrier protein] <=> trans-Dodec-2-enoyl-[acp] + H2O (R04965, EC 4.2.1.59, 2.3.1.-). Catalysed by 3-hydroxyacyl-[acyl-carrier-protein] dehydratase: A6048_11385; fatty acid synthase, bacteria type: A6048_05175.
20) trans-Dodec-2-enoyl-[acp] <=> Dodecanoyl-[acyl-carrier protein]. Dodecanoyl-[acyl-carrier protein] + NAD+ <=> trans-Dodec-2-enoyl-[acp] + NADH + H+ (R04724, EC 2.3.1.-). Catalysed by fatty acid synthase, bacteria type: A6048_05175.
21) Dodecanoyl-[acyl-carrier protein] + Malonyl-[acyl-carrier protein] => 3-Oxotetradecanoyl-[acp]. Dodecanoyl-[acyl-carrier protein] + Malonyl-[acyl-carrier protein] <=> 3-Oxotetradecanoyl-[acp] + CO2 + Acyl-carrier protein (R04726, EC 2.3.1.179, 2.3.1.-). Catalysed by 3-oxoacyl-[acyl-carrier-protein] synthase II: A6048_11375; fatty acid synthase, bacteria type: A6048_05175.
22) 3-Oxotetradecanoyl-[acp] <=> (3R)-3-Hydroxytetradecanoyl-[acyl-carrier protein]. (3R)-3-Hydroxytetradecanoyl-[acyl-carrier protein] + NADP+ <=> 3-Oxotetradecanoyl-[acp] + NADPH + H+ (R04566, EC 1.1.1.100, 2.3.1.-). Catalysed by 3-oxoacyl-[acyl-carrier protein] reductase: A6048_10550, A6048_11395, fabG, A6048_03200; fatty acid synthase, bacteria type: A6048_05175.
23) (3R)-3-Hydroxytetradecanoyl-[acyl-carrier protein] <=> trans-Tetradec-2-enoyl-[acp]. (3R)-3-Hydroxytetradecanoyl-[acyl-carrier protein] <=> trans-Tetradec-2-enoyl-[acp] + H2O (R04568, EC 4.2.1.59, 2.3.1.-). Catalysed by 3-hydroxyacyl-[acyl-carrier-protein] dehydratase: A6048_11385; fatty acid synthase, bacteria type: A6048_05175.
24) trans-Tetradec-2-enoyl-[acp] <=> Tetradecanoyl-[acp]. Tetradecanoyl-[acp] + NAD+ <=> trans-Tetradec-2-enoyl-[acp] + NADH + H+ (R04966, EC 2.3.1.-). Catalysed by fatty acid synthase, bacteria type: A6048_05175.
25) Tetradecanoyl-[acp] + Malonyl-[acyl-carrier protein] => 3-Oxohexadecanoyl-[acp]. Tetradecanoyl-[acp] + Malonyl-[acyl-carrier protein] <=> 3-Oxohexadecanoyl-[acp] + CO2 + Acyl-carrier protein (R04968, EC 2.3.1.179, 2.3.1.-). Catalysed by 3-oxoacyl-[acyl-carrier-protein] synthase II: A6048_11375; fatty acid synthase, bacteria type: A6048_05175.
26) 3-Oxohexadecanoyl-[acp] <=> (3R)-3-Hydroxypalmitoyl-[acyl-carrier protein]. (3R)-3-Hydroxypalmitoyl-[acyl-carrier protein] + NADP+ <=> 3-Oxohexadecanoyl-[acp] + NADPH + H+ (R04543, EC 1.1.1.100, 2.3.1.-). Catalysed by 3-oxoacyl-[acyl-carrier protein] reductase: A6048_10550, A6048_11395, fabG, A6048_03200; fatty acid synthase, bacteria type: A6048_05175.
27) (3R)-3-Hydroxypalmitoyl-[acyl-carrier protein] <=> trans-Hexadec-2-enoyl-[acp]. (3R)-3-Hydroxypalmitoyl-[acyl-carrier protein] <=> trans-Hexadec-2-enoyl-[acp] + H2O (R04544, EC 4.2.1.59, 2.3.1.-). Catalysed by 3-hydroxyacyl-[acyl-carrier-protein] dehydratase: A6048_11385; fatty acid synthase, bacteria type: A6048_05175.
28) trans-Hexadec-2-enoyl-[acp] <=> Hexadecanoyl-[acp]. Hexadecanoyl-[acp] + NAD+ <=> trans-Hexadec-2-enoyl-[acp] + NADH + H+ (R04969, EC 2.3.1.-). Catalysed by fatty acid synthase, bacteria type: A6048_05175.

## Fatty acid biosynthesis, initiation (module M00082, complete in this genome)
1) Acetyl-CoA <=> Malonyl-CoA. ATP + Acetyl-CoA + HCO3- <=> ADP + Orthophosphate + Malonyl-CoA (R00742, EC 6.4.1.2). Catalysed by acetyl-CoA carboxylase biotin carboxyl carrier protein: A6048_04745; acetyl-CoA/propionyl-CoA/long-chain acyl-CoA carboxylase, biotin carboxylase, biotin carboxyl carrier protein: A6048_04540; acetyl-CoA/propionyl-CoA carboxylase carboxyl transferase subunit: A6048_05945.
2) Malonyl-CoA => Malonyl-[acyl-carrier protein]. Malonyl-CoA + Acyl-carrier protein <=> CoA + Malonyl-[acyl-carrier protein] (R01626, EC 2.3.1.39, 2.3.1.-). Catalysed by [acyl-carrier-protein] S-malonyltransferase: A6048_05955, A6048_11355; fatty acid synthase, bacteria type: A6048_05175.
3) From the substrate of step 1: Acetyl-CoA => Acetyl-[acyl-carrier protein]. Acetyl-CoA + Acyl-carrier protein <=> CoA + Acetyl-[acyl-carrier protein] (R01624, EC 2.3.1.-). Catalysed by fatty acid synthase, bacteria type: A6048_05175.
4) Acetyl-[acyl-carrier protein] + Malonyl-[acyl-carrier protein] => Acetoacetyl-[acp]. Reaction R04355 (A6048_11375, A6048_05175), as in step 1 of module M00083.

## Further reactions
* Hexadecanoic acid => Palmitoyl-CoA. ATP + Hexadecanoic acid + CoA <=> AMP + Palmitoyl-CoA + Diphosphate (R01280, EC 6.2.1.3). Catalysed by long-chain-fatty-acid---CoA ligase: A6048_01115, A6048_01120, A6048_03325, A6048_06255, A6048_14325.
* Acyl-[acyl-carrier protein] + Malonyl-[acyl-carrier protein] => 3-Oxoacyl-[acyl-carrier protein]. Acyl-[acyl-carrier protein] + Malonyl-[acyl-carrier protein] <=> 3-Oxoacyl-[acyl-carrier protein] + CO2 + Acyl-carrier protein (R02768, EC 2.3.1.179). Catalysed by 3-oxoacyl-[acyl-carrier-protein] synthase II: A6048_11375.
* 3-Oxoacyl-[acyl-carrier protein] <=> (3R)-3-Hydroxyacyl-[acyl-carrier protein]. (3R)-3-Hydroxyacyl-[acyl-carrier protein] + NADP+ <=> 3-Oxoacyl-[acyl-carrier protein] + NADPH + H+ (R02767, EC 1.1.1.100). Catalysed by 3-oxoacyl-[acyl-carrier protein] reductase: A6048_10550, A6048_11395, fabG, A6048_03200.
* (3R)-3-Hydroxyacyl-[acyl-carrier protein] <=> trans-2,3-Dehydroacyl-[acyl-carrier protein]. (3R)-3-Hydroxyacyl-[acyl-carrier protein] <=> trans-2,3-Dehydroacyl-[acyl-carrier protein] + H2O (R10208, EC 4.2.1.59). Catalysed by 3-hydroxyacyl-[acyl-carrier-protein] dehydratase: A6048_11385.
* Hexadecanoyl-[acp] + Malonyl-[acyl-carrier protein] => 3-Oxostearoyl-[acp]. Hexadecanoyl-[acp] + Malonyl-[acyl-carrier protein] <=> 3-Oxostearoyl-[acp] + Acyl-carrier protein + CO2 (R07762, EC 2.3.1.179, 2.3.1.-). Catalysed by 3-oxoacyl-[acyl-carrier-protein] synthase II: A6048_11375; fatty acid synthase, bacteria type: A6048_05175.
* 3-Oxostearoyl-[acp] <=> (3R)-3-Hydroxyoctadecanoyl-[acyl-carrier protein]. 3-Oxostearoyl-[acp] + NADPH + H+ <=> (3R)-3-Hydroxyoctadecanoyl-[acyl-carrier protein] + NADP+ (R07763, EC 1.1.1.100, 2.3.1.-). Catalysed by 3-oxoacyl-[acyl-carrier protein] reductase: A6048_10550, A6048_11395, fabG, A6048_03200; fatty acid synthase, bacteria type: A6048_05175.
* (3R)-3-Hydroxyoctadecanoyl-[acyl-carrier protein] <=> (2E)-Octadecenoyl-[acp]. (3R)-3-Hydroxyoctadecanoyl-[acyl-carrier protein] <=> (2E)-Octadecenoyl-[acp] + H2O (R07764, EC 2.3.1.-). Catalysed by 3-hydroxyacyl-[acyl-carrier-protein] dehydratase: A6048_11385; fatty acid synthase, bacteria type: A6048_05175.
* (2E)-Octadecenoyl-[acp] <=> Octadecanoyl-[acyl-carrier protein]. (2E)-Octadecenoyl-[acp] + NADH + H+ <=> Octadecanoyl-[acyl-carrier protein] + NAD+ (R07765, EC 2.3.1.-). Catalysed by fatty acid synthase, bacteria type: A6048_05175.
* Hexadecanoyl-[acp] => Palmitoyl-CoA. Hexadecanoyl-[acp] + CoA <=> Palmitoyl-CoA + Acyl-carrier protein (R10700, EC 2.3.1.-). Catalysed by fatty acid synthase, bacteria type: A6048_05175.
* Long-chain fatty acid => Long-chain acyl-CoA. ATP + Long-chain fatty acid + CoA <=> AMP + Diphosphate + Long-chain acyl-CoA (R00390, EC 6.2.1.3). Catalysed by long-chain-fatty-acid---CoA ligase: A6048_01115, A6048_01120, A6048_03325, A6048_06255, A6048_14325.
* Malonyl-CoA + Acetyl-CoA => Long-chain acyl-CoA. Acetyl-CoA + n Malonyl-CoA + n NADPH + n NADH + 2n H+ <=> Long-chain acyl-CoA + n CoA + n CO2 + n NADP+ + n NAD+ + n H2O (R12328, EC 2.3.1.-). Catalysed by fatty acid synthase, bacteria type: A6048_05175.

## Other genes on the map
* A6048_05950: acyl carrier protein [K02078]
* A6048_11390: acyl carrier protein [K02078]

## Compounds on the reference map, across all species
Acetyl-CoA; Malonyl-CoA; Palmitoyl-CoA; Acyl-[acyl-carrier protein]; Acyl-carrier protein; Hexadecanoic acid; Malonate; Long-chain fatty acid; 3-Oxoacyl-[acyl-carrier protein]; trans-2,3-Dehydroacyl-[acyl-carrier protein]; (9Z)-Octadecenoic acid; Oleoyl-[acyl-carrier protein]; Malonyl-[acyl-carrier protein]; (3R)-3-Hydroxyacyl-[acyl-carrier protein]; Octadecanoic acid; Decanoic acid; Dodecanoic acid; Long-chain acyl-CoA; Acetyl-[acyl-carrier protein]; Octadecanoyl-[acyl-carrier protein]; cis-Dec-3-enoyl-[acp]; But-2-enoyl-[acyl-carrier protein]; (3R)-3-Hydroxybutanoyl-[acyl-carrier protein]; (3R)-3-Hydroxydecanoyl-[acyl-carrier protein]; (3R)-3-Hydroxyoctanoyl-[acyl-carrier protein]; (3R)-3-Hydroxypalmitoyl-[acyl-carrier protein]; (3R)-3-Hydroxytetradecanoyl-[acyl-carrier protein]; Dodecanoyl-[acyl-carrier protein]; Acetoacetyl-[acp]; Butyryl-[acp]; 3-Oxohexanoyl-[acp]; (3R)-3-Hydroxyhexanoyl-[acyl-carrier protein]; trans-Hex-2-enoyl-[acp]; Hexanoyl-[acp]; 3-Oxooctanoyl-[acp]; trans-Oct-2-enoyl-[acp]; Octanoyl-[acp]; 3-Oxodecanoyl-[acp]; trans-Dec-2-enoyl-[acp]; Decanoyl-[acp]; 3-Oxododecanoyl-[acp]; (3R)-3-Hydroxydodecanoyl-[acyl-carrier protein]; trans-Dodec-2-enoyl-[acp]; 3-Oxotetradecanoyl-[acp]; trans-Tetradec-2-enoyl-[acp]; Tetradecanoyl-[acp]; 3-Oxohexadecanoyl-[acp]; trans-Hexadec-2-enoyl-[acp]; Hexadecanoyl-[acp]; Octanoic acid; Tetradecanoic acid; (9Z)-Hexadecenoic acid; 3-Oxostearoyl-[acp]; (3R)-3-Hydroxyoctadecanoyl-[acyl-carrier protein]; (2E)-Octadecenoyl-[acp]; Hexadecenoyl-[acyl-carrier protein]; Long-chain acyl-[acyl-carrier protein]; n-7 Unsaturated acyl-[acyl-carrier protein]

## Modules complete in this genome
* beta-Oxidation, acyl-CoA synthesis (M00086)
* Fatty acid biosynthesis, initiation (M00082)
* Fatty acid biosynthesis, elongation (M00083)

## Related pathways
* Citrate cycle (TCA cycle); Fatty acid degradation; beta-Alanine metabolism; Glycerolipid metabolism; Glycerophospholipid metabolism; Pyruvate metabolism; Lipoic acid metabolism
